Organism: Mus musculus (translated from human by orthology)
Evidence: text mining, prediction, high-throughput screens or automatic expansion of pathway diagrams; not curated as such by hand

Text-mined or predicted regulation:
1. Transcription factors without a cited paper, each regulates transcription of [this gene product]: Cebpa, Ctcf, E2f4, Ets1, Foxa1, Gata2, Hnf4a, Runx1, Stat1, Tal1, Tfap2c, Znf263 [PAZAR, DoRothEA confidence D]

Target: Tas2r103
Identifier: Q9JKA3
Protein name: Taste receptor type 2 member 103